# Taylorella equigenitalis BA-2585-2-2018

Carbohydrate-active enzymes of this genome, by CAZy family (locus or protein name [GenBank protein]).
Taxonomy ID: 29575
Lineage: cellular organisms; Bacteria; Pseudomonadati; Pseudomonadota; Betaproteobacteria; Burkholderiales; Alcaligenaceae; Taylorella
Glycoside Hydrolases (GH) in 7 proteins; GlycosylTransferases (GT) in 15 proteins; Carbohydrate Esterases (CE) in 1 proteins; Carbohydrate-Binding Modules (CBM) in 3 proteins

GH3
  P7C88_04290 (NagZ) [WFE11023.1]
GH23+CBM50+CBM50
  P7C88_06475 [WFE11425.1]
GH31
  P7C88_06030 [WFE11342.1]
GH102
  P7C88_01050 [WFE11849.1]
GH103
  P7C88_02590 [WFE12131.1]
GHnc
  P7C88_04135 [WFE10993.1]
  P7C88_03925 (MltG) [WFE10952.1]
GT1
  P7C88_02940 [WFE12197.1]
GT4
  P7C88_01885 [WFE12000.1]
  P7C88_01905 [WFE12004.1]
  P7C88_01925 [WFE12008.1]
GT9
  P7C88_00260 (WaaC) [WFE11694.1]
  P7C88_04085 [WFE10983.1]
GT19
  P7C88_03865 (LpxB) [WFE10940.1]
GT28
  P7C88_06090 (MurG) [WFE11354.1]
GT30
  P7C88_00265 [WFE11695.1]
GT51
  P7C88_07075 [WFE11537.1]
GT104
  P7C88_02900 (EarP) [WFE12189.1]
GT119
  P7C88_06095 (FtsW) [WFE11355.1]
  P7C88_00785 (RodA) [WFE11797.1]
GT121
  P7C88_05775 [WFE11298.1]
GTnc
  P7C88_03480 [WFE12298.1]
CE11
  P7C88_06060 (LpxC) [WFE11348.1]
CBM50
  P7C88_04540 [WFE11071.1]
  P7C88_01485 (LysM) [WFE11927.1]